MapMan bin: Protein translocation > chloroplast > thylakoid membrane Tat translocation system > component Tha4
Species: Fragaria vesca
Database: MapMan bin assignment (PLAZA 5.0)
Identifier: 23.1.6.2
Parent bin: Protein translocation > chloroplast > thylakoid membrane Tat translocation system

Genes assigned to this bin (1):
- FvH4_6g02920
